Protein homeostasis > ubiquitin-proteasome system > ubiquitin-fold protein conjugation > Cullin-based ubiquitylation complexes > CUL4-DDB1 E3 ubiquitin ligase complexes > substrate adaptor activities
Hordeum vulgare, MapMan bin assignment (PLAZA 5.0)

Identifier: 19.2.2.8.3.4
Parent bin: Protein homeostasis > ubiquitin-proteasome system > ubiquitin-fold protein conjugation > Cullin-based ubiquitylation complexes > CUL4-DDB1 E3 ubiquitin ligase complexes
Child terms with annotated genes: Protein homeostasis > ubiquitin-proteasome system > ubiquitin-fold protein conjugation > Cullin-based ubiquitylation complexes > CUL4-DDB1 E3 ubiquitin ligase complexes > substrate adaptor activities > substrate adaptor (OZS3) (1); Protein homeostasis > ubiquitin-proteasome system > ubiquitin-fold protein conjugation > Cullin-based ubiquitylation complexes > CUL4-DDB1 E3 ubiquitin ligase complexes > substrate adaptor activities > substrate adaptor (ABD1) (2); Protein homeostasis > ubiquitin-proteasome system > ubiquitin-fold protein conjugation > Cullin-based ubiquitylation complexes > CUL4-DDB1 E3 ubiquitin ligase complexes > substrate adaptor activities > substrate adaptor (ASG2) (1); Protein homeostasis > ubiquitin-proteasome system > ubiquitin-fold protein conjugation > Cullin-based ubiquitylation complexes > CUL4-DDB1 E3 ubiquitin ligase complexes > substrate adaptor activities > COP1-SPA substrate adaptor subcomplex (3)

Protein homeostasis > ubiquitin-proteasome system > ubiquitin-fold protein conjugation > Cullin-based ubiquitylation complexes > CUL4-DDB1 E3 ubiquitin ligase complexes > substrate adaptor activities > substrate adaptor (OZS3) (1):
Horvu_MOREX_1H01G244900

Protein homeostasis > ubiquitin-proteasome system > ubiquitin-fold protein conjugation > Cullin-based ubiquitylation complexes > CUL4-DDB1 E3 ubiquitin ligase complexes > substrate adaptor activities > substrate adaptor (ABD1) (2):
Horvu_MOREX_1H01G333700, Horvu_MOREX_7H01G717600

Protein homeostasis > ubiquitin-proteasome system > ubiquitin-fold protein conjugation > Cullin-based ubiquitylation complexes > CUL4-DDB1 E3 ubiquitin ligase complexes > substrate adaptor activities > substrate adaptor (ASG2) (1):
Horvu_MOREX_4H01G455700

Protein homeostasis > ubiquitin-proteasome system > ubiquitin-fold protein conjugation > Cullin-based ubiquitylation complexes > CUL4-DDB1 E3 ubiquitin ligase complexes > substrate adaptor activities > COP1-SPA substrate adaptor subcomplex (3):
Horvu_MOREX_1H01G582200, Horvu_MOREX_3H01G411200, Horvu_MOREX_6H01G498400
